LPS lipid A biosynthesis in Neisseria weaveri

Class: Bacterial outer membrane biogenesis. Proteins placed by automatic annotation (unreviewed entries).

Member: glucosamine-1-phosphate N-acetyltransferase (EC 2.3.1.157); UDP-N-acetylglucosamine diphosphorylase (EC 2.7.7.23). Genes: glmU (NCTC12742_01150, A0A448VNF4)
  alpha-D-glucosamine 1-phosphate + acetyl-CoA = N-acetyl-alpha-D-glucosamine 1-phosphate + CoA + H(+) [RHEA:13725]
  N-acetyl-alpha-D-glucosamine 1-phosphate + UTP + H(+) = UDP-N-acetyl-alpha-D-glucosamine + diphosphate [RHEA:13509]
Member: UDP-3-O-(3-hydroxymyristoyl)glucosamine N-acyltransferase (EC 2.3.1.191). Genes: lpxD (NCTC12742_00913, A0A448VM70)
  a UDP-3-O-[(3R)-3-hydroxyacyl]-alpha-D-glucosamine + a (3R)-hydroxyacyl-[ACP] = a UDP-2-N,3-O-bis[(3R)-3-hydroxyacyl]-alpha-D-glucosamine + holo-[ACP] + H(+) [RHEA:53836]
Member: lipid-A-disaccharide synthase (EC 2.4.1.182). Genes: lpxB (NCTC12742_00766, A0A3S4ZCD8)
  a lipid X + a UDP-2-N,3-O-bis[(3R)-3-hydroxyacyl]-alpha-D-glucosamine = a lipid A disaccharide + UDP + H(+) [RHEA:67828]
